FMN biosynthesis in Motilibacter peucedani

Class: Cofactor biosynthesis. Proteins placed by automatic annotation (unreviewed entries).

Sub-pathway: FMN from riboflavin (ATP route)
Step 1 of 1: riboflavin kinase (EC 2.7.1.26); FAD synthase (EC 2.7.7.2). Genes: CLV35_1094 (A0A420XR90)
  riboflavin + ATP = FMN + ADP + H(+) [RHEA:14357]
  FMN + ATP + H(+) = FAD + diphosphate [RHEA:17237]
